Bacterial chemotaxis - Azoarcus sp. DD4
KEGG pathway azr02030
Organism: Azoarcus sp. DD4 (Prokaryotes > Bacteria > Betaproteobacteria > Azoarcus)
Projected from a reference pathway through KEGG orthologs, so not all of it need apply to this organism.
Class: Cellular Processes > Cell motility

Interactions and regulation (reference wiring, genes placed by orthology)
* Key: -> activation, -| inhibition, => induced expression, =| repressed expression, --- binding, -+- dissociation, ..> indirect effect, -/- lost interaction, ... state change.
* CJ010_09000 [cheA]/CJ010_09055 [cheA]/CJ010_02655 [cheA] -> CJ010_13155 [cheY] group (CJ010_13155 [cheY], CJ010_08995 [cheY], CJ010_09045 [cheY], CJ010_02670 [cheY]); CJ010_09025 [cheB]/CJ010_02620 [cheB]/CJ010_11375 [cheBR]; CJ010_09035 [cheV]/CJ010_09040 [cheV] (phosphorylation)
* CJ010_09025 [cheB]/CJ010_02620 [cheB]/CJ010_11375 [cheBR] -> CJ010_22590 [mcp] group (CJ010_22590 [mcp], CJ010_14715 [mcp], CJ010_00480 [mcp], CJ010_05680 [mcp], CJ010_15865 [mcp], CJ010_16110 [mcp], CJ010_06680 [mcp], CJ010_02635 [mcp], CJ010_02645 [mcp], CJ010_02650 [mcp], CJ010_02665 [mcp], CJ010_11525 [mcp], CJ010_11620 [mcp], CJ010_03595 [mcp], CJ010_08260 [mcp], CJ010_13765 [mcp], CJ010_08695 [mcp], CJ010_09010 [mcp], CJ010_09015 [mcp], CJ010_09030 [mcp], CJ010_14420 [mcp]); CJ010_24680 [aer] group (CJ010_24680 [aer], CJ010_13925 [aer], CJ010_08570 [aer], CJ010_14090 [aer]) (demethylation, inhibition)
* CJ010_24680 [aer] group -> the complex of CJ010_09005 [cheW]/CJ010_02640 [cheW] + CJ010_09000 [cheA]/CJ010_09055 [cheA]/CJ010_02655 [cheA]
* CJ010_22590 [mcp] group -> the complex of CJ010_09005 [cheW]/CJ010_02640 [cheW] + CJ010_09000 [cheA]/CJ010_09055 [cheA]/CJ010_02655 [cheA]
* CJ010_13155 [cheY] group ..> the complex of CJ010_17180 [fliN] + CJ010_17175 [fliM] + CJ010_07975 [fliG]
* the complex of CJ010_17180 [fliN] + CJ010_17175 [fliM] + CJ010_07975 [fliG] ..> the complex of motA/motC + CJ010_08990 [motB]/CJ010_06685 [motB]
* CJ010_02630 [cheD] -> CJ010_22590 [mcp] group; CJ010_24680 [aer] group
* CJ010_09020 [cheR]/CJ010_02625 [cheR]/CJ010_11375 [cheBR] -> CJ010_22590 [mcp] group; CJ010_24680 [aer] group (methylation, inhibition)
* CJ010_09050 [cheZ] -| CJ010_13155 [cheY] group (dephosphorylation)
* CJ010_17180 [fliN] -| CJ010_13155 [cheY] group (dephosphorylation)
* D-Ribose -> CJ010_12035 [rbsB]

Genes
* CJ010_22590: hypothetical protein [K03406]
* CJ010_14715: chemotaxis protein [K03406]
* CJ010_00480: chemotaxis protein [K03406]
* CJ010_05680: hypothetical protein [K03406]
* CJ010_15865: hypothetical protein [K03406]
* CJ010_16110: chemotaxis protein [K03406]
* CJ010_06680: hypothetical protein [K03406]
* CJ010_02635: chemotaxis protein [K03406]
* CJ010_02645: chemotaxis protein [K03406]
* CJ010_02650: chemotaxis protein [K03406]
* CJ010_02665: chemotaxis protein [K03406]
* CJ010_11525: histidine kinase [K03406]
* CJ010_11620: hypothetical protein [K03406]
* CJ010_03595: chemotaxis protein [K03406]
* CJ010_08260: hypothetical protein [K03406]
* CJ010_13765: ribose and galactose chemoreceptor protein [K03406]
* CJ010_08695: hypothetical protein [K03406]
* CJ010_09010: citrate chemoreceptor protein [K03406]
* CJ010_09015: citrate chemoreceptor protein [K03406]
* CJ010_09030: chemotaxis protein [K03406]
* CJ010_14420: chemotaxis protein [K03406]
* CJ010_24680: chemotaxis protein [K03776]
* CJ010_13925: hypothetical protein [K03776]
* CJ010_08570: hypothetical protein [K03776]
* CJ010_14090: hypothetical protein [K03776]
* CJ010_12035: ABC transporter [K10439]
* CJ010_09000: hypothetical protein [K03407; EC 2.7.13.3]
* CJ010_09055: chemotaxis protein CheA [K03407; EC 2.7.13.3]
* CJ010_02655: chemotaxis protein CheA [K03407; EC 2.7.13.3]
* CJ010_09005: chemotaxis protein CheW [K03408]
* CJ010_02640: chemotaxis protein CheW [K03408]
* CJ010_13155: response regulator [K03413]
* CJ010_08995: response regulator [K03413]
* CJ010_09045: chemotaxis protein CheY [K03413]
* CJ010_02670: two-component system sensor histidine kinase/response regulator [K03413]
* CJ010_09050: protein phosphatase CheZ [K03414]
* CJ010_09025: chemotaxis response regulator protein-glutamate methylesterase [K03412; EC 3.1.1.61, 3.5.1.44]
* CJ010_02620: chemotaxis response regulator protein-glutamate methylesterase [K03412; EC 3.1.1.61, 3.5.1.44]
* CJ010_11375: SAM-dependent methyltransferase [K13924; EC 2.1.1.80, 3.1.1.61]
* CJ010_09035: fused signal transduction protein/response regulator [K03415]
* CJ010_09040: fused signal transduction protein/response regulator [K03415]
* CJ010_02630: chemotaxis protein CheD [K03411; EC 3.5.1.44]
* CJ010_09020: chemotaxis protein CheR [K00575; EC 2.1.1.80]
* CJ010_02625: SAM-dependent methyltransferase [K00575; EC 2.1.1.80]
* CJ010_07975: flagellar motor switch protein FliG [K02410]
* CJ010_17175: flagellar motor switch protein FliM [K02416]
* CJ010_17180: flagellar motor switch protein FliN [K02417]
* motA (CJ010_08985): flagellar motor stator protein MotA [K02556]
* motC (CJ010_06675): flagellar motor protein [K02556]
* CJ010_08990: flagellar motor protein MotB [K02557]
* CJ010_06685: flagellar motor protein MotD [K02557]
